EMBL GEMs Pimelobacter simplex VKM Ac 2033D: Threonine and Lysine Metabolism
Organism: Pimelobacter simplex VKM Ac 2033D
13 reactions and 20 genes.
The model file names no subsystems; reactions are grouped by the subsystem or pathway that their identifiers have in BiGG, VMH, KEGG or MetaCyc, so a group may be only a fragment of its pathway.

1. Aspartate kinase (ASPK), EC 2.7.2.4
   L-Aspartate + ATP <=> 4-Phospho-L-aspartate + ADP  (cytosol)
   Genes: WP_038676459.1

2. Aspartate-semialdehyde dehydrogenase (ASAD), EC 1.2.1.11
   L-Aspartate 4-semialdehyde + NADP+ + Phosphate <=> 4-Phospho-L-aspartate + H+ + NADPH  (cytosol)
   Genes: KR76_RS02780 [WP_038676461_1]

3. L-allo-threonine dehydrogenase (ATHRDHr), EC 1.1.1.381
   L-Allo-threonine + NADP+ <=> L-2-Amino-3-oxobutanoate + H+ + NADPH  (cytosol)
   Genes: KR76_RS22110 [WP_038681394_1]

4. Homoserine dehydrogenase (NADPH) (HSDy), EC 1.1.1.3
   L-Homoserine + NADP+ <=> L-Aspartate 4-semialdehyde + H+ + NADPH  (cytosol)
   Genes: KR76_RS10405 [WP_038678095_1]

5. Dihydrodipicolinate synthase (DHDPS)
   L-Aspartate 4-semialdehyde + Pyruvate => 2,3-Dihydrodipicolinate + H+ + 2 H2O  (cytosol)
   Genes: dapA [WP_038679568_1]

6. Dihydrodipicolinate reductase (NADPH) (DHDPRy), EC 1.3.1.26
   2,3-Dihydrodipicolinate + H+ + NADPH => NADP+ + 2,3,4,5-Tetrahydrodipicolinate  (cytosol)
   Genes: KR76_RS00390 [WP_038675825_1] or dapB [WP_038678208_1]

7. Tetrahydrodipicolinate succinylase (THDPS), EC 2.3.1.117
   H2O + Succinyl-CoA + 2,3,4,5-Tetrahydrodipicolinate => CoA + N-Succinyl-2-L-amino-6-oxoheptanedioate  (cytosol)
   Genes: KR76_RS03375 [WP_038676623_1] or dapD [WP_052138395_1]

8. Succinyldiaminopimelate transaminase (SDPTA), EC 2.6.1.17
   2-Oxoglutarate + N-Succinyl-LL-2,6-diaminoheptanedioate <=> L-Glutamate + N-Succinyl-2-L-amino-6-oxoheptanedioate  (cytosol)
   Genes: WP_082003941.1 or WP_082004028.1

9. Homoserine kinase (HSK), EC 2.7.1.39
   ATP + L-Homoserine => ADP + H+ + O-Phospho-L-homoserine  (cytosol)
   Genes: thrB [WP_038678098_1]

10. Threonine synthase (THRS), EC 4.2.3.1
   H2O + O-Phospho-L-homoserine => Phosphate + L-Threonine  (cytosol)
   Genes: WP_038678096.1 or thrC [WP_038681214_1]

11. Succinyl-diaminopimelate desuccinylase (SDPDS), EC 3.5.1.18
   H2O + N-Succinyl-LL-2,6-diaminoheptanedioate => LL-2,6-Diaminoheptanedioate + Succinate  (cytosol)
   Genes: WP_038677832.1 or KR76_RS13215 [WP_038678874_1] or KR76_RS13315 [WP_038678905_1] or KR76_RS22665 [WP_038681548_1]

12. Diaminopimelate epimerase (DAPE), EC 5.1.1.7
   LL-2,6-Diaminoheptanedioate <=> Meso-2,6-Diaminoheptanedioate  (cytosol)
   Genes: dapF [WP_038677174_1]

13. Diaminopimelate decarboxylase (DAPDC), EC 4.1.1.20
   Meso-2,6-Diaminoheptanedioate + H+ => CO2 + L-Lysine  (cytosol)
   Genes: lysA [WP_038678087_1]

Genes: KR76_RS02780, WP_038676459.1, KR76_RS22110, lysA, dapF, KR76_RS00390, dapB, dapA, KR76_RS10405, thrB, WP_038677832.1, KR76_RS13215, KR76_RS13315, KR76_RS22665, WP_082003941.1, WP_082004028.1, KR76_RS03375, dapD, WP_038678096.1, thrC